DNA damage response > mismatch repair (MMR) > MLH1-PMS1 heterodimer > component PMS1
Panicum hallii, MapMan bin assignment (PLAZA 5.0)

Identifier: 14.7.2.2
Parent bin: DNA damage response > mismatch repair (MMR) > MLH1-PMS1 heterodimer

Genes assigned to this bin (1):
- Pahal.1G288200
